# Multi-process regulation > UPR (Unfolded Protein Response) signalling > S1P/S2P-bZIP17/28 pathway > transcription factor protease (S1P)

Organism: Tarenaya hassleriana
Source: MapMan bin assignment (PLAZA 5.0)

Genes assigned to this bin (1):
- THA.LOC104804980

Identifier: 27.11.2.1
Parent bin: Multi-process regulation > UPR (Unfolded Protein Response) signalling > S1P/S2P-bZIP17/28 pathway
